# Carbapenem biosynthesis - Bacillus caldolyticus
KEGG pathway bcal00332
Organism: Bacillus caldolyticus (Prokaryotes > Bacteria > Bacilli > Geobacillus)
Derived from the reference map by orthology, which does not show that the pathway is active here.
Class: Metabolism > Biosynthesis of other secondary metabolites

## Reactions
L-Glutamate => L-Glutamyl 5-phosphate. ATP + L-Glutamate <=> ADP + L-Glutamyl 5-phosphate (R00239, EC 2.7.2.11). Catalysed by glutamate 5-kinase: CWI35_00175.
L-Glutamyl 5-phosphate => L-Glutamate 5-semialdehyde. L-Glutamate 5-semialdehyde + Orthophosphate + NADP+ <=> L-Glutamyl 5-phosphate + NADPH + H+ (R03313, EC 1.2.1.41). Catalysed by glutamate-5-semialdehyde dehydrogenase: CWI35_00170.
